Malonyl-CoA biosynthesis in Paenibacillus solani

Class: Lipid metabolism. Proteins placed by automatic annotation (unreviewed entries).

Sub-pathway: malonyl-CoA from acetyl-CoA
Step 1 of 1: biotin carboxylase (EC 6.3.4.14). Genes: AM231_05410 (A0A0M1P3L6)
  N(6)-biotinyl-L-lysyl-[protein] + hydrogencarbonate + ATP = N(6)-carboxybiotinyl-L-lysyl-[protein] + ADP + phosphate + H(+) [RHEA:13501]
Step 1 of 1: acetyl-CoA carboxytransferase (EC 2.1.3.15). Genes: accD (AM231_17670, A0A0M1NIU1), accA (AM231_17665, A0A0M1NJ83)
  N(6)-carboxybiotinyl-L-lysyl-[protein] + acetyl-CoA = N(6)-biotinyl-L-lysyl-[protein] + malonyl-CoA [RHEA:54728]
